Fatty Acid Metabolism in Devosia geojensis BD c194
Subsystem of EMBL GEMs Devosia geojensis BD c194, a genome-scale metabolic model of Devosia geojensis BD c194. It holds 3 reactions.
The model file names no subsystems; reactions are grouped by the subsystem or pathway that their identifiers have in BiGG, VMH, KEGG or MetaCyc, so a group may be only a fragment of its pathway.

1. Stearoyl CoA desaturase  n C180CoA   n C181CoA, EC 1.14.19.1
   H+ + NADPH + O2 + Stearoyl-CoA (n-C18:0CoA) => 2 H2O + NADP+ + Octadecenoyl-CoA (n-C18:1CoA)  (cytosol)

2. Fatty acid oxidation (tetradecanoate)
   ATP + 7 CoA + 6 FAD + 6 H2O + 6 NAD+ + Tetradecanoate (n-C14:0) => 7 Acetyl-CoA + AMP + 6 FADH2 + 6 H+ + 6 NADH + Diphosphate  (cytosol)

3. FAS200
   3 H+ + Malonyl-CoA + 2 NADPH + Octadecanoate (n-C18:0) => CO2 + CoA + H2O + 2 NADP+ + Arachidic acid  (cytosol)